A KEGG organism pathway
Organism: Volvox carteri f. nagariensis (Eukaryotes > Plants > Green algae > Chlorophyceae)
The steps and any description are KEGG's general ones. This genome's genes are matched to them by orthology.

Reaction sequence 1
Step 1: Phytyl diphosphate + Homogentisate => 2-Methyl-6-phytylquinol. Phytyl diphosphate + Homogentisate <=> 2-Methyl-6-phytylquinol + Diphosphate + CO2 (R07500, EC 2.5.1.115). Catalysed by homogentisate phytyltransferase / homogentisate geranylgeranyltransferase: VOLCADRAFT_45120.
Step 2: 2-Methyl-6-phytylquinol => 2,3-Dimethyl-5-phytylquinol. 2-Methyl-6-phytylquinol + S-Adenosyl-L-methionine <=> 2,3-Dimethyl-5-phytylquinol + S-Adenosyl-L-homocysteine (R07501, EC 2.1.1.295). Catalysed by MPBQ/MSBQ methyltransferase: VOLCADRAFT_81811; MPBQ/MSBQ methyltransferase: VOLCADRAFT_105494.
Step 3: 2,3-Dimethyl-5-phytylquinol <=> gamma-Tocopherol (R07502, EC 5.5.1.24). Catalysed by tocopherol cyclase: VOLCADRAFT_42287.
Step 4: gamma-Tocopherol => alpha-Tocopherol. S-Adenosyl-L-methionine + gamma-Tocopherol <=> S-Adenosyl-L-homocysteine + alpha-Tocopherol (R07236, EC 2.1.1.95). Catalysed by tocopherol O-methyltransferase: VOLCADRAFT_105162.
Step 5: From the product of step 1: 2-Methyl-6-phytylquinol <=> delta-Tocopherol (R07503, EC 5.5.1.24). Catalysed by tocopherol cyclase: VOLCADRAFT_42287.
Step 6: delta-Tocopherol => beta-Tocopherol. delta-Tocopherol + S-Adenosyl-L-methionine <=> beta-Tocopherol + S-Adenosyl-L-homocysteine (R07504, EC 2.1.1.95). Catalysed by tocopherol O-methyltransferase: VOLCADRAFT_105162.
Step 7: From the substrate of step 1: Geranylgeranyl diphosphate + Homogentisate => 6-Geranylgeranyl-2-methylbenzene-1,4-diol. Geranylgeranyl diphosphate + Homogentisate <=> Diphosphate + 6-Geranylgeranyl-2-methylbenzene-1,4-diol + CO2 (R10708, EC 2.5.1.116). Catalysed by homogentisate phytyltransferase / homogentisate geranylgeranyltransferase: VOLCADRAFT_45120.
Step 8: 6-Geranylgeranyl-2-methylbenzene-1,4-diol => 6-Geranylgeranyl-2,3-dimethylbenzene-1,4-diol. S-Adenosyl-L-methionine + 6-Geranylgeranyl-2-methylbenzene-1,4-diol <=> S-Adenosyl-L-homocysteine + 6-Geranylgeranyl-2,3-dimethylbenzene-1,4-diol (R10710, EC 2.1.1.295). Catalysed by MPBQ/MSBQ methyltransferase: VOLCADRAFT_81811; MPBQ/MSBQ methyltransferase: VOLCADRAFT_105494.
Step 9: 6-Geranylgeranyl-2,3-dimethylbenzene-1,4-diol => gamma-Tocotrienol. gamma-Tocotrienol <=> 6-Geranylgeranyl-2,3-dimethylbenzene-1,4-diol (R10624, EC 5.5.1.24). Catalysed by tocopherol cyclase: VOLCADRAFT_42287.
Step 10: gamma-Tocotrienol => alpha-Tocotrienol. S-Adenosyl-L-methionine + gamma-Tocotrienol <=> S-Adenosyl-L-homocysteine + alpha-Tocotrienol (R10491, EC 2.1.1.95). Catalysed by tocopherol O-methyltransferase: VOLCADRAFT_105162.
Step 11: From the product of step 7: 6-Geranylgeranyl-2-methylbenzene-1,4-diol => delta-Tocotrienol. delta-Tocotrienol <=> 6-Geranylgeranyl-2-methylbenzene-1,4-diol (R10623, EC 5.5.1.24). Catalysed by tocopherol cyclase: VOLCADRAFT_42287.
Step 12: delta-Tocotrienol => beta-Tocotrienol. S-Adenosyl-L-methionine + delta-Tocotrienol <=> S-Adenosyl-L-homocysteine + beta-Tocotrienol (R10492, EC 2.1.1.95). Catalysed by tocopherol O-methyltransferase: VOLCADRAFT_105162.

Reaction sequence 2
Step 1: Homogentisate + all-trans-Nonaprenyl diphosphate => 2-Methyl-6-solanyl-1,4-benzoquinol. Homogentisate + all-trans-Nonaprenyl diphosphate <=> 2-Methyl-6-solanyl-1,4-benzoquinol + Diphosphate + CO2 (R08782, EC 2.5.1.117). Catalysed by homogentisate solanesyltransferase: VOLCADRAFT_78084.
Step 2: 2-Methyl-6-solanyl-1,4-benzoquinol => Plastoquinol-9. S-Adenosyl-L-methionine + 2-Methyl-6-solanyl-1,4-benzoquinol <=> S-Adenosyl-L-homocysteine + Plastoquinol-9 (R10709, EC 2.1.1.295). Catalysed by MPBQ/MSBQ methyltransferase: VOLCADRAFT_81811; MPBQ/MSBQ methyltransferase: VOLCADRAFT_105494.

Further reactions
  2-Succinylbenzoate => 2-Succinylbenzoyl-CoA. ATP + 2-Succinylbenzoate + CoA <=> AMP + Diphosphate + 2-Succinylbenzoyl-CoA (R04030, EC 6.2.1.26). Catalysed by o-succinylbenzoate---CoA ligase: VOLCADRAFT_41779.
  2-Succinylbenzoyl-CoA <=> 1,4-Dihydroxy-2-naphthoyl-CoA. 2-Succinylbenzoyl-CoA <=> 1,4-Dihydroxy-2-naphthoyl-CoA + H2O (R07263, EC 4.1.3.36). Catalysed by naphthoate synthase: VOLCADRAFT_82144.
  2-Phytyl-1,4-naphthoquinone => Demethylphylloquinol. 2-Phytyl-1,4-naphthoquinone + NADPH + H+ <=> Demethylphylloquinol + NADP+ (R11061, EC 1.6.5.12). Catalysed by demethylphylloquinone reductase: VOLCADRAFT_107672.
  Demethylphylloquinol => Phylloquinol. Demethylphylloquinol + S-Adenosyl-L-methionine <=> Phylloquinol + S-Adenosyl-L-homocysteine (R04994, EC 2.1.1.329). Catalysed by demethylphylloquinol methyltransferase: VOLCADRAFT_75878.
  4-Hydroxy-3-polyprenylbenzoate => 3,4-Dihydroxy-5-polyprenylbenzoate. 4-Hydroxy-3-polyprenylbenzoate + 2 Reduced [2Fe-2S] ferredoxin + Oxygen + 2 H+ <=> 3,4-Dihydroxy-5-polyprenylbenzoate + 2 Oxidized [2Fe-2S] ferredoxin + H2O (R08770, EC 1.14.15.45). Catalysed by 4-hydroxy-3-polyprenylbenzoate 5-hydroxylase / 2-methoxy-6-polyprenylphenol 4-hydroxylase: VOLCADRAFT_42415.
  3-Methoxy-4-hydroxy-5-polyprenylbenzoate => 2-Polyprenyl-6-methoxyphenol. 3-Methoxy-4-hydroxy-5-polyprenylbenzoate <=> 2-Polyprenyl-6-methoxyphenol + CO2 (R08772, EC 4.1.1.130). Catalysed by 4-hydroxy-3-methoxy-5-polyprenylbenzoate decarboxylase: VOLCADRAFT_69539.
  2-Polyprenyl-6-methoxyphenol => 2-Methoxy-6-all-trans-polyprenyl-1,4-benzoquinol. 2-Polyprenyl-6-methoxyphenol + 2 Reduced [2Fe-2S] ferredoxin + Oxygen + 2 H+ <=> 2-Methoxy-6-all-trans-polyprenyl-1,4-benzoquinol + 2 Oxidized [2Fe-2S] ferredoxin + H2O (R13426, EC 1.14.15.46). Catalysed by 4-hydroxy-3-polyprenylbenzoate 5-hydroxylase / 2-methoxy-6-polyprenylphenol 4-hydroxylase: VOLCADRAFT_42415.
  2-Methoxy-6-all-trans-polyprenyl-1,4-benzoquinol => 5-Methoxy-2-methyl-3-(all-trans-polyprenyl)benzene-1,4-diol. S-Adenosyl-L-methionine + 2-Methoxy-6-all-trans-polyprenyl-1,4-benzoquinol <=> S-Adenosyl-L-homocysteine + 5-Methoxy-2-methyl-3-(all-trans-polyprenyl)benzene-1,4-diol (R09737, EC 2.1.1.201). Catalysed by 2-methoxy-6-polyprenyl-1,4-benzoquinol methylase: VOLCADRAFT_83928.
  Phylloquinone => Phylloquinol. Phylloquinone + NADH + H+ <=> Phylloquinol + NAD+ (R03816, EC 1.6.5.2). Catalysed by NAD(P)H dehydrogenase (quinone): VOLCADRAFT_108932, VOLCADRAFT_87709.
  Menaquinone => Menaquinol. Menaquinone + H+ + NADH <=> Menaquinol + NAD+ (R02964, EC 1.6.5.2). Catalysed by NAD(P)H dehydrogenase (quinone): VOLCADRAFT_108932, VOLCADRAFT_87709.
  3-(4-Hydroxyphenyl)pyruvate => Homogentisate. 3-(4-Hydroxyphenyl)pyruvate + Oxygen <=> Homogentisate + CO2 (R02521, EC 1.13.11.27). Catalysed by 4-hydroxyphenylpyruvate dioxygenase: VOLCADRAFT_62773.
  2-Polyprenyl-6-methoxyphenol + Oxygen <=> 2-Polyprenyl-6-methoxy-1,4-benzoquinone + H2O (R08773, EC 1.14.13.-). Catalysed by 4-hydroxy-3-polyprenylbenzoate 5-hydroxylase / 2-methoxy-6-polyprenylphenol 4-hydroxylase: VOLCADRAFT_42415.
  2-Polyprenyl-6-methoxy-1,4-benzoquinone + S-Adenosyl-L-methionine <=> 2-Polyprenyl-3-methyl-6-methoxy-1,4-benzoquinone + S-Adenosyl-L-homocysteine (R08774). Catalysed by 2-methoxy-6-polyprenyl-1,4-benzoquinol methylase: VOLCADRAFT_83928.

The pathway described above: Ubiquinone and other terpenoid-quinone biosynthesis - Volvox carteri f. nagariensis
KEGG pathway vcn00130
Class: Metabolism > Metabolism of cofactors and vitamins

Modules complete in this genome
  Tocopherol/tocotorienol biosynthesis, homogentisate + phytyl/geranylgeranyl-PP => tocopherol/tocotorienol (M00112)
  Plastoquinone biosynthesis, homogentisate + solanesyl-PP => plastoquinol (M00933)
